Cationic antimicrobial peptide (CAMP) resistance - Sediminispirochaeta smaragdinae
KEGG pathway ssm01503
Organism: Sediminispirochaeta smaragdinae (Prokaryotes > Bacteria > Spirochaetota > Sediminispirochaeta)
The steps and any description are KEGG's general ones. This genome's genes are matched to them by orthology.
Class: Human Diseases > Drug resistance: antimicrobial

Interactions and regulation (reference wiring, genes placed by orthology):
- Spirs_0037 [acrA] group (Spirs_0037 [acrA], Spirs_0899 [acrA], Spirs_2996 [acrA], Spirs_3811 [acrA]) binds Spirs_0038 [acrB]/Spirs_0900 [acrB]/Spirs_3812 [acrB].
- The complex of Spirs_0037 [acrA] group + Spirs_0038 [acrB]/Spirs_0900 [acrB]/Spirs_3812 [acrB] binds Spirs_0036 [tolC] group (Spirs_0036 [tolC], Spirs_0898 [tolC], Spirs_1763 [tolC], Spirs_3813 [tolC]).

Genes:
- Spirs_2928: cell wall hydrolase/autolysin [K01448; EC 3.5.1.28]
- Spirs_0874: peptidase domain protein [K04771; EC 3.4.21.107]
- Spirs_1819: peptidase S1 and S6 chymotrypsin/Hap [K04771; EC 3.4.21.107]
- Spirs_0037: efflux transporter, RND family, MFP subunit [K03585]
- Spirs_0899: efflux transporter, RND family, MFP subunit [K03585]
- Spirs_2996: efflux transporter, RND family, MFP subunit [K03585]
- Spirs_3811: efflux transporter, RND family, MFP subunit [K03585]
- Spirs_0038: acriflavin resistance protein [K18138]
- Spirs_0900: acriflavin resistance protein [K18138]
- Spirs_3812: acriflavin resistance protein [K18138]
- Spirs_0036: outer membrane efflux protein [K12340]
- Spirs_0898: outer membrane efflux protein [K12340]
- Spirs_1763: outer membrane efflux protein [K12340]
- Spirs_3813: outer membrane efflux protein [K12340]
- Spirs_1203: protein of unknown function DUF470 [K14205; EC 2.3.2.3]
